Betaine biosynthesis via choline pathway in Penicillium griseofulvum

Class: Amine and polyamine biosynthesis. Proteins placed by automatic annotation (unreviewed entries).

Sub-pathway: betaine aldehyde from choline (monooxygenase route)
Step 1 of 1: choline monooxygenase (EC 1.14.15.7). Genes: PGRI_046440 (A0A135L9X1), PGRI_050540 (A0A135LB41), PGRI_069140 (A0A135LNA4), PGRI_068200 (A0A135LQK0), PGRI_091400 (A0A135LRZ7), PGRI_004440 (A0A135LWQ4)
  choline + 2 reduced [2Fe-2S]-[ferredoxin] + O2 + 2 H(+) = betaine aldehyde hydrate + 2 oxidized [2Fe-2S]-[ferredoxin] + H2O [RHEA:17769]
